Porphyrin and chlorophyll metabolism in Malassezia globosa (strain ATCC MYA-4612 / CBS 7966)
Subsystem of Path2Models BMID000000141859, a genome-scale metabolic model of Malassezia globosa (strain ATCC MYA-4612 / CBS 7966). It holds 17 reactions and 14 genes.
The model assigns no subsystems; reactions are grouped by the KEGG pathway of their KEGG reaction, so a group may be only a fragment of its pathway. Arrows are two-way because the pipeline did not curate directions.

reaction | equation | compartment | EC | gene rule | PMID
MNXR628_i: succinyl-CoA:glycine C-succinyltransferase (decarboxylating) | H(+) + glycine + succinyl-CoA(5-) <-> CoA + CO(2) + 5-aminolevulinate | intracellular | 2.3.1.37 | MGL_3066 | -
MNXR4380_i: 5-aminolevulinate hydro-lyase (adding 5-aminolevulinate and cyclizing; porphobilinogen-forming) | H(+) + 2 H2O + porphobilinogen(1-) <-> 2 5-aminolevulinate | intracellular | 4.2.1.24 | MGL_1296 | -
MNXR1272_i: Coproporphyrinogen:oxygen oxidoreductase(decarboxylating) | 2 H(+) + dioxygen + coproporphyrinogen III(4-) <-> 2 CO(2) + 2 H2O + protoporphyrinogen(2-) | intracellular | 1.3.3.3 | MGL_1247 | -
MNXR5288_i: Uroporphyrinogen-III carboxy-lyase | 4 H(+) + uroporphyrinogen III(8-) <-> 4 CO(2) + coproporphyrinogen III(4-) | intracellular | 4.1.1.37 | MGL_2316 | -
MNXR5289_i: Uroporphyrinogen I carboxy-lyase | 4 H(+) + uroporphyrinogen I <-> 4 CO(2) + coproporphyrinogen I | intracellular | 4.1.1.37 | MGL_2316 | -
MNXR1273_i: coproporphyrinogen-III:S-adenosyl-L-methionine oxidoreductase(decarboxylating) | 2 CO(2) + 2 5'-deoxyadenosine + protoporphyrinogen(2-) + 2 L-methionine zwitterion <-> 2 S-adenosyl-L-methionine + coproporphyrinogen III(4-) | intracellular | 1.3.99.22 | MGL_1247 | -
MNXR32574_i: S-adenosyl-L-methionine:uroporphyrin-III C-methyltransferase | H(+) + 2 S-adenosyl-L-homocysteine + dihydrosirohydrochlorin <-> 2 S-adenosyl-L-methionine + uroporphyrinogen III(8-) | intracellular | 2.1.1.107 | MGL_0530 | -
MNXR5287_i: Hydroxymethylbilane hydro-lyase(cyclizing) | H2O + uroporphyrinogen III(8-) <-> preuroporphyrinogen(8-) | intracellular | 4.2.1.75 | MGL_0319 | -
MNXR56673_i: protoporphyrinogen-IX:oxygen oxidoreductase | 3 hydrogen peroxide + Protoporphyrin <-> protoporphyrinogen(2-) + 3 dioxygen | intracellular | 1.3.3.4 | MGL_0334 | -
MNXR61165_i: protoporphyrinogen IX:menaquinone oxidoreductase | Protoporphyrin + 3 Menaquinol <-> protoporphyrinogen(2-) + 3 Menaquinone | intracellular | 1.3.5.3 | MGL_0334 | -
MNXR59369_i: Cytochrome c apocytochrome-c-lyase | holocytochrome c <-> heme b + Apocytochrome c | intracellular | 4.4.1.17 | MGL_3980 | -
MNXR55622_i: protoheme IX farnesyltransferase | H2O + heme b + Farnesyl diphosphate <-> diphosphate(3-) + ferroheme o | intracellular | 2.5.1.- | MGL_2373 | -
MNXR2936_i: R07412 | ferroheme o <-> heme a | intracellular | - | MGL_2289 | -
MNXR48752_i: L-glutamate:tRNA(Glu) ligase (AMP-forming) | ATP + L-glutamate + tRNA(Glu) <-> diphosphate(3-) + AMP + L-glutamyl-tRNA(Glu) | intracellular | 6.1.1.17, 6.1.1.24 | MGL_2048 or MGL_3314 | -
MNXR55401_i: protoheme ferro-lyase (protoporphyrin-forming) | 2 H(+) + heme b <-> Fe(2+) + Protoporphyrin | intracellular | 4.99.1.1 | MGL_2696 | -
MNXR55914_i: S-Adenosyl-L-methionine:uroporphyrin-III C-methyltransferase | H(+) + 2 H(+) + siroheme <-> Fe(2+) + sirohydrochlorin | intracellular | 4.99.1.4 | MGL_2195 | -
MNXR32398_i: S-Adenosyl-L-methionine:uroporphyrin-III C-methyltransferase | H(+) + NADH(2-) + sirohydrochlorin <-> NAD(+) + dihydrosirohydrochlorin | intracellular | 1.3.1.76, 2.1.1.107 | MGL_2195 | -